Pathway: Protein export - Nematolebias whitei (Rio pearlfish)
KEGG pathway nwh03060
Organism: Nematolebias whitei (Rio pearlfish) (Eukaryotes > Animals > Fishes > other Teleostei)
Genes are placed on KEGG's reference pathway by orthology. The organism may not use every step.
Class: Genetic Information Processing > Folding, sorting and degradation

## Genes
* get3 (119422876): ATPase GET3 [K01551; EC 7.3.2.7, 7.3.-.-]
* srp14 (119427551): signal recognition particle subunit SRP14 [K03104]
* srp19 (119413779): signal recognition particle subunit SRP19 [K03105]
* srp54 (119427522): signal recognition particle 54 kDa protein [K03106; EC 3.6.5.4]
* srp68 (119422602): signal recognition particle subunit SRP68 [K03107]
* srp72 (119408358): signal recognition particle subunit SRP72 [K03108]
* srp9 (119417997): signal recognition particle subunit SRP9 [K03109]
* oxa1l (119409599): YidC/Oxa1 family membrane protein insertase [K03217]
* sec61g (119426268): protein transport protein SEC61 subunit gamma and related proteins [K07342]
* sec61b (119409435): protein transport protein SEC61 subunit beta [K09481]
* hspa5 (119424707): endoplasmic reticulum chaperone BiP [K09490; EC 5.6.1.10]
* sec63 (119418149): translocation protein SEC63 homolog [K09540]
* immp1l (119430044): mitochondrial inner membrane protease subunit 1 [K09647; EC 3.4.21.-]
* immp2l (119415385): mitochondrial inner membrane protease subunit 2 [K09648; EC 3.4.21.-]
* srprb (119410636): signal recognition particle receptor subunit beta [K12272]
* sec62 (119415196): translocation protein SEC62 [K12275]
* spcs1 (119412620): signal peptidase complex subunit 1 [K12946; EC 3.4.-.-]
* spcs2 (119411032): signal peptidase complex subunit 2 [K12947; EC 3.4.-.-]
* spcs3 (119422638): signal peptidase complex subunit 3 [K12948; EC 3.4.-.-]
* sec11a (119430105): signal peptidase complex catalytic subunit SEC11A [K13280; EC 3.4.21.89]
* srpra (119411181): signal recognition particle receptor subunit alpha [K13431]
* sgta (119430466): small glutamine-rich tetratricopeptide repeat-containing protein alpha [K16365]
* get1 (119410567): tail-anchored protein insertion receptor [K22384]
* get4 (119424063): Golgi to ER traffic protein 4 [K23387]
* ubl4a (119414001): ubiquitin-like protein 4 [K23388]
* bag6 (119409249): large proline-rich protein BAG6 [K23390]
* tmem208 (119430227): SRP-independent targeting protein 2 [K27164]
